# Tyrosine metabolism - Plantibacter sp. PA-3-X8
KEGG pathway plap00350
Organism: Plantibacter sp. PA-3-X8 (Prokaryotes > Bacteria > Actinomycetota > Plantibacter)
The steps and any description are KEGG's general ones. This genome's genes are matched to them by orthology.
Only part of this genome's gene assignments is listed here.
Class: Metabolism > Amino acid metabolism

[Homoprotocatechuate degradation, homoprotocatechuate => 2-oxohept-3-enedioate (module M00533, partly present)]
(1) 3,4-Dihydroxyphenylacetate <=> 2-Hydroxy-5-carboxymethylmuconate semialdehyde. Reaction R03303.
(2) 2-Hydroxy-5-carboxymethylmuconate semialdehyde <=> 5-Carboxymethyl-2-hydroxymuconate. 2-Hydroxy-5-carboxymethylmuconate semialdehyde + NAD+ + H2O <=> 5-Carboxymethyl-2-hydroxymuconate + NADH + H+ (R04418, EC 1.2.1.60). Catalysed by 5-carboxymethyl-2-hydroxymuconic-semialdehyde dehydrogenase: hpaE (EAO79_07070).
(3) 5-Carboxymethyl-2-hydroxymuconate => 5-Carboxy-2-oxohept-3-enedioate. Reaction R04379.
(4) 5-Carboxy-2-oxohept-3-enedioate => 2-Hydroxyhepta-2,4-dienedioate. 5-Carboxy-2-oxohept-3-enedioate <=> 2-Hydroxyhepta-2,4-dienedioate + CO2 (R04380, EC 4.1.1.68). Catalysed by 5-oxopent-3-ene-1,2,5-tricarboxylate decarboxylase / 2-hydroxyhepta-2,4-diene-1,7-dioate isomerase: EAO79_07080.
(5) 2-Hydroxyhepta-2,4-dienedioate <=> 2-Oxohept-3-enedioate. 2-Oxohept-3-enedioate <=> 2-Hydroxyhepta-2,4-dienedioate (R04134, EC 5.3.3.-). Catalysed by 5-oxopent-3-ene-1,2,5-tricarboxylate decarboxylase / 2-hydroxyhepta-2,4-diene-1,7-dioate isomerase: EAO79_07080.

[Further reactions]
L-Tyrosine <=> 3-(4-Hydroxyphenyl)pyruvate. L-Tyrosine + 2-Oxoglutarate <=> 3-(4-Hydroxyphenyl)pyruvate + L-Glutamate (R00734, EC 2.6.1.1, 2.6.1.9). Catalysed by aspartate aminotransferase: EAO79_00365; histidinol-phosphate aminotransferase: EAO79_02780, EAO79_15380.
Tyramine => 4-Hydroxyphenylacetaldehyde. Tyramine + H2O + Oxygen <=> 4-Hydroxyphenylacetaldehyde + Ammonia + Hydrogen peroxide (R02382, EC 1.4.3.21). Catalysed by primary-amine oxidase: EAO79_03620.
2,4-Dihydroxyhept-2-enedioate => Succinate semialdehyde. Succinate semialdehyde + Pyruvate <=> 2,4-Dihydroxyhept-2-enedioate (R01647, EC 4.1.2.52). Catalysed by 4-hydroxy-2-oxoheptanedioate aldolase: EAO79_07085.
Succinate semialdehyde => Succinate. Succinate semialdehyde + NAD+ + H2O <=> Succinate + NADH + H+ (R00713, EC 1.2.1.16). Catalysed by succinate-semialdehyde dehydrogenase / glutarate-semialdehyde dehydrogenase: EAO79_01455, EAO79_08105.
Succinate semialdehyde => Succinate. Succinate semialdehyde + NADP+ + H2O <=> Succinate + NADPH + H+ (R00714, EC 1.2.1.16, 1.2.1.79). Catalysed by succinate-semialdehyde dehydrogenase / glutarate-semialdehyde dehydrogenase: EAO79_01455, EAO79_08105.
Dopamine => 3,4-Dihydroxyphenylacetaldehyde. Dopamine + H2O + Oxygen <=> 3,4-Dihydroxyphenylacetaldehyde + Ammonia + Hydrogen peroxide (R04300, EC 1.4.3.21). Catalysed by primary-amine oxidase: EAO79_03620.
3,4-Dihydroxyphenylethyleneglycol <=> 3,4-Dihydroxymandelaldehyde. 3,4-Dihydroxyphenylethyleneglycol + NAD+ <=> 3,4-Dihydroxymandelaldehyde + NADH + H+ (R04880, EC 1.1.1.1). Catalysed by alcohol dehydrogenase, propanol-preferring: EAO79_05180, EAO79_07755.
